# C5-Branched dibasic acid metabolism - Acidithiobacillus ferruginosus
KEGG pathway afer00660
Organism: Acidithiobacillus ferruginosus (Prokaryotes > Bacteria > other Pseudomonadota > Acidithiobacillus)
Genes are placed on KEGG's reference pathway by orthology. The organism may not use every step.
Only part of this genome's gene assignments is listed here.
Class: Metabolism > Carbohydrate metabolism

Reactions:
  (R)-2-Methylmalate <=> 2-Methylmaleate. (R)-2-Methylmalate <=> 2-Methylmaleate + H2O (R03896, EC 4.2.1.35). Catalysed by 3-isopropylmalate/(R)-2-methylmalate dehydratase small subunit: leuD (HF292_004085).
  2-Methylmaleate <=> D-erythro-3-Methylmalate. 2-Methylmaleate + H2O <=> D-erythro-3-Methylmalate (R03898, EC 4.2.1.35). Catalysed by 3-isopropylmalate/(R)-2-methylmalate dehydratase small subunit: leuD.
  D-erythro-3-Methylmalate <=> 2-Oxobutanoate. 2-Oxobutanoate + CO2 + NADH + H+ <=> D-erythro-3-Methylmalate + NAD+ (R00994, EC 1.1.1.85). Catalysed by 3-isopropylmalate dehydrogenase: leuB (HF292_008470).
  Pyruvate => (S)-2-Acetolactate. (S)-2-Acetolactate + CO2 <=> 2 Pyruvate (R00226, EC 2.2.1.6). Catalysed by acetolactate synthase I/III small subunit: ilvN (HF292_004690).
  Itaconate <=> Itaconyl-CoA. ATP + Itaconate + CoA <=> ADP + Orthophosphate + Itaconyl-CoA (R02404, EC 6.2.1.5). Catalysed by succinyl-CoA synthetase alpha subunit: sucD (HF292_002875); succinyl-CoA synthetase beta subunit: sucC (HF292_002865).
